Homologous recombination - Ruminococcus bicirculans (ex Wegman et al. 2014)
KEGG pathway rus03440
Organism: Ruminococcus bicirculans (ex Wegman et al. 2014) (Prokaryotes > Bacteria > Clostridia > Ruminococcus)
Derived from the reference map by orthology, which does not show that the pathway is active here.
Only part of this genome's gene assignments is listed here.
Class: Genetic Information Processing > Replication and repair

Homologous recombination (HR) is essential for the accurate repair of DNA double-strand breaks (DSBs), potentially lethal lesions. HR takes place in the late S-G2 phase of the cell cycle and involves the generation of a single-stranded region of DNA, followed by strand invasion, formation of a Holliday junction, DNA synthesis using the intact strand as a template, branch migration and resolution. It is investigated that RecA/Rad51 family proteins play a central role. The breast cancer susceptibility protein Brca2 and the RecQ helicase BLM (Bloom syndrome mutated) are tumor suppressors that maintain genome integrity, at least in part, through HR.

[Genes]
- pnp (RBI_I01155): Polyribonucleotide nucleotidyltransferase [K00962; EC 2.7.7.8]
- ruvC (RBI_II00622): Crossover junction endodeoxyribonuclease RuvC [K01159; EC 3.1.21.10]
- dnaB (RBI_I00977): replicative DNA helicase [K02314; EC 5.6.2.3]
- dnaG (RBI_II00137): DNA primase [K02316; EC 2.7.7.101]
- polA (RBI_I02039): DNA polymerase I [K02335; EC 2.7.7.7]
- dnaE (RBI_I01148): DNA Polymerase III E [K02337; EC 2.7.7.7]
- dnaN (RBI_I00002): DNA polymerase III subunit beta [K02338; EC 2.7.7.7]
- holA (RBI_II00184): DNA polymerase III, delta subunit [K02340; EC 2.7.7.7]
- holB (RBI_I01484): DNA polymerase III, delta' subunit [K02341; EC 2.7.7.7]
- RBI_I01690: hypothetical protein [K02342; EC 2.7.7.7]
- dnaX (RBI_I00739): DNA polymerase III subunits gamma and tau [K02343; EC 2.7.7.7]
- ssb (RBI_II00278): Single-stranded DNA-binding protein [K03111]
- ruvA (RBI_II00623): Holliday junction ATP-dependent DNA helicase RuvA [K03550]
- ruvB (RBI_II00624): Holliday junction DNA helicase RuvB [K03551; EC 5.6.2.4]
- recA (RBI_II00115): Recombination protein RecA [K03553]
- recX (RBI_II00116): Regulatory protein RecX [K03565]
- RBI_I01159: helicase, RecD/TraA family protein [K03581; EC 3.1.11.5]
- recO (RBI_I00963): DNA repair protein RecO [K03584]
- recF (RBI_I00004): DNA replication and repair protein RecF [K03629]
- recN (RBI_I01349): DNA repair protein RecN [K03631]
- recQ (RBI_I00834): ATP-dependent DNA helicase RecQ [K03654; EC 5.6.2.4]
- RBI_I01532: hypothetical protein [K03655; EC 5.6.2.4]
- recG (RBI_II00200): ATP-dependent DNA helicase RecG [K03655; EC 5.6.2.4]
- pcrA (RBI_I00972): DNA helicase II / ATP-dependent DNA helicase PcrA [K03657; EC 5.6.2.4]
- polC (RBI_II00041): DNA polymerase III PolC, alpha subunit [K03763; EC 2.7.7.7]
- priA (RBI_I01005): primosomal protein N' [K04066; EC 5.6.2.4]
- recR (RBI_I00737): Recombination protein RecR [K06187]
- recJ (RBI_I01270): single-stranded-DNA-specific exonuclease [K07462; EC 3.1.-.-]
- RBI_I01017: hypothetical protein [K16898; EC 5.6.2.4, 3.1.-.-]
- addA (RBI_I01354): ATP-dependent nuclease subunit A [K16898; EC 5.6.2.4, 3.1.-.-]
- addB (RBI_I01353): ATP-dependent nuclease subunit B [K16899; EC 5.6.2.4, 3.1.-.-]
